# Lipid metabolism > phytosterol biosynthesis > phytosterol C4-demethylation complex > methylsterol monooxygenase component SMO2

Organism: Panicum hallii
Source: MapMan bin assignment (PLAZA 5.0)

Genes assigned to this bin (2):
- Pahal.5G246400
- Pahal.8G268300

Identifier: 5.5.2.2
Parent bin: Lipid metabolism > phytosterol biosynthesis > phytosterol C4-demethylation complex
